One subsystem of KBase model GCF_001708485.1, a genome-scale metabolic model of Pseudomonas lurida: 85 reactions and 113 genes.
The model file names no subsystems; reactions are grouped by the subsystem or pathway that their identifiers have in BiGG, VMH, KEGG or MetaCyc, so a group may be only a fragment of its pathway.

1. Transport of dicarboxylates, extracellular, EC 2.A.56.-.-
   H+ [extracellular space] + Fumarate [extracellular space] ⇌ H+ [cytosol] + Fumarate [cytosol]
   Genes: A7318_RS12085 or A7318_RS14725

2. Transport of succinate, extracellular, EC 2.A.56.-.-
   Succinate [extracellular space] + H+ [extracellular space] ⇌ Succinate [cytosol] + H+ [cytosol]
   Genes: A7318_RS12085 or A7318_RS14725

3. L-methionine R-oxide transport via ABC system
   H2O [cytosol] + ATP [cytosol] + L-methionine R-oxide [extracellular space] → ADP [cytosol] + Phosphate [cytosol] + H+ [cytosol] + L-methionine R-oxide [cytosol]
   Genes: A7318_RS00470 and A7318_RS27755 and A7318_RS00460 and A7318_RS00025 and A7318_RS27760

4. Lead (Pb+2) ABC transporter
   H2O [cytosol] + ATP [cytosol] + Pb [cytosol] → ADP [cytosol] + Phosphate [cytosol] + H+ [cytosol] + Pb [extracellular space]
   Genes: A7318_RS25770 and A7318_RS01775

5. glycine transport in/out via proton symport, EC 2.A.3.1.-
   Glycine [extracellular space] + H+ [extracellular space] ⇌ Glycine [cytosol] + H+ [cytosol]
   Genes: A7318_RS12440

6. oligopeptide-transporting ATPase, EC 3.6.3.23, 3.A.1.5.-
   H2O [cytosol] + ATP [cytosol] + L-alanylglycine [extracellular space] → ADP [cytosol] + Phosphate [cytosol] + H+ [cytosol] + L-alanylglycine [cytosol]
   Genes: A7318_RS07205 or (A7318_RS03510 and A7318_RS26620 and A7318_RS14175 and A7318_RS07215 and A7318_RS03500 and A7318_RS03515 and A7318_RS03520) or A7318_RS23205

7. Dipeptide transport via ABC system (ala-thr), EC 3.A.1.5.-
   H2O [cytosol] + ATP [cytosol] + ala-L-Thr-L [extracellular space] → ADP [cytosol] + Phosphate [cytosol] + H+ [cytosol] + ala-L-Thr-L [cytosol]
   Genes: A7318_RS07205 or (A7318_RS03510 and A7318_RS26620 and A7318_RS14175 and A7318_RS07215 and A7318_RS03500 and A7318_RS03515 and A7318_RS03520) or A7318_RS23205

8. phosphate ABC transporter permease protein
   PPi [cytosol] + H+ [cytosol] → PPi [extracellular space] + H+ [extracellular space]
   Genes: A7318_RS20835 and A7318_RS05995

9. Dipeptide transport via ABC system (ala-glu), EC 3.A.1.5.-
   H2O [cytosol] + ATP [cytosol] + ala-L-glu-L [extracellular space] → ADP [cytosol] + Phosphate [cytosol] + H+ [cytosol] + ala-L-glu-L [cytosol]
   Genes: A7318_RS07205 or (A7318_RS03510 and A7318_RS26620 and A7318_RS14175 and A7318_RS07215 and A7318_RS03500 and A7318_RS03515 and A7318_RS03520) or A7318_RS23205

10. salicin transport via PEP:Pyr PTS
   Phosphoenolpyruvate [cytosol] + Salicin [extracellular space] ⇌ Pyruvate [cytosol] + Salicin-6P [cytosol]
   Genes: A7318_RS22140 and A7318_RS22170 and A7318_RS03400

11. glycerol-3-phosphate transport in via proton symport
   H+ [extracellular space] + Glycerol-3-phosphate [extracellular space] ⇌ H+ [cytosol] + Glycerol-3-phosphate [cytosol]
   Genes: A7318_RS16720 and A7318_RS26150

12. Branched chain amino acid:H+ symporter (Leucine)
   H+ [extracellular space] + L-Leucine [extracellular space] ⇌ H+ [cytosol] + L-Leucine [cytosol]
   Genes: A7318_RS08105

13. oligopeptide-transporting ATPase, EC 3.6.3.23, 3.A.1.5.-
   H2O [cytosol] + ATP [cytosol] + Cys-Gly [extracellular space] → ADP [cytosol] + Phosphate [cytosol] + H+ [cytosol] + Cys-Gly [cytosol]
   Genes: A7318_RS07205 or (A7318_RS03510 and A7318_RS26620 and A7318_RS14175 and A7318_RS07215 and A7318_RS03500 and A7318_RS03515 and A7318_RS03520) or A7318_RS23205

14. transport of (r)-3-hydroxybutanoate [extraorganism-cytosol](passive)
   (R)-3-Hydroxybutanoate [extracellular space] ⇌ (R)-3-Hydroxybutanoate [cytosol]
   Genes: A7318_RS11360

15. Ammonia transport via diffusion
   NH3 [extracellular space] ⇌ NH3 [cytosol]
   Genes: A7318_RS26445 and A7318_RS07760

16. hexanesulfonate transport via ABC system
   H2O [cytosol] + ATP [cytosol] + hexanesulfonate [extracellular space] → ADP [cytosol] + Phosphate [cytosol] + H+ [cytosol] + hexanesulfonate [cytosol]
   Genes: A7318_RS20995 and A7318_RS25965 and A7318_RS17355 and A7318_RS25970 and A7318_RS15215 and A7318_RS25980 and A7318_RS15085

17. transport of malonate [extraorganism-cytosol](secondary symport)
   Malonate [extracellular space] + Na+ [extracellular space] ⇌ Malonate [cytosol] + Na+ [cytosol]
   Genes: A7318_RS25405 and A7318_RS25410

18. oligopeptide-transporting ATPase, EC 3.6.3.23, 3.A.1.5.-
   H2O [cytosol] + ATP [cytosol] + Gly-Met [extracellular space] → ADP [cytosol] + Phosphate [cytosol] + H+ [cytosol] + Gly-Met [cytosol]
   Genes: A7318_RS07205 or (A7318_RS03510 and A7318_RS26620 and A7318_RS14175 and A7318_RS07215 and A7318_RS03500 and A7318_RS03515 and A7318_RS03520) or A7318_RS23205

19. Proline-specific permease
   H+ [extracellular space] + GABA [extracellular space] ⇌ H+ [cytosol] + GABA [cytosol]
   Genes: A7318_RS00875

20. cytochrome oxidase bo3 (ubiquinol-8: 2.5 protons)
   0.5 O2 [cytosol] + 2.5 H+ [cytosol] + Ubiquinol-8 [cytosol] → H2O [cytosol] + 2.5 H+ [extracellular space] + Ubiquinone-8 [cytosol]
   Genes: A7318_RS21670 or A7318_RS21680 or A7318_RS21685 or A7318_RS21675 or (A7318_RS23385 and A7318_RS23390) or A7318_RS08060 or (A7318_RS03600 and A7318_RS03595)

21. Hexadecanoate transport via proton symport
   H+ [extracellular space] + Palmitate [extracellular space] ⇌ H+ [cytosol] + Palmitate [cytosol]
   Genes: A7318_RS14570 and A7318_RS22760 and A7318_RS19125

22. oligopeptide-transporting ATPase, EC 3.6.3.23, 3.A.1.5.-
   H2O [cytosol] + ATP [cytosol] + ala-L-asp-L [extracellular space] → ADP [cytosol] + Phosphate [cytosol] + H+ [cytosol] + ala-L-asp-L [cytosol]
   Genes: A7318_RS07205 or (A7318_RS03510 and A7318_RS26620 and A7318_RS14175 and A7318_RS07215 and A7318_RS03500 and A7318_RS03515 and A7318_RS03520) or A7318_RS23205

23. Branched chain amino acid:H+ symporter (Isoleucine)
   H+ [extracellular space] + L-Isoleucine [extracellular space] ⇌ H+ [cytosol] + L-Isoleucine [cytosol]
   Genes: A7318_RS08105

24. Gly-Phe ABC transporters, EC 3.A.1.5.-
   H2O [cytosol] + ATP [cytosol] + Gly-Phe [extracellular space] → ADP [cytosol] + Phosphate [cytosol] + H+ [cytosol] + Gly-Phe [cytosol]
   Genes: A7318_RS07205 or (A7318_RS03510 and A7318_RS26620 and A7318_RS14175 and A7318_RS07215 and A7318_RS03500 and A7318_RS03515 and A7318_RS03520) or A7318_RS23205

25. D-serine transport via proton symport, EC 2.A.3.1.-
   H+ [extracellular space] + D-Serine [extracellular space] ⇌ H+ [cytosol] + D-Serine [cytosol]
   Genes: A7318_RS12440

26. SERt2, EC 2.A.42.-.-
   L-Serine [extracellular space] + H+ [extracellular space] ⇌ L-Serine [cytosol] + H+ [cytosol]
   Genes: A7318_RS12440 or (A7318_RS14780 and A7318_RS04500)

27. Aspartate-H+ symport
   L-Aspartate [extracellular space] + H+ [extracellular space] ⇌ L-Aspartate [cytosol] + H+ [cytosol]
   Genes: A7318_RS27875

28. Gly-Cys ABC transporters, EC 3.A.1.5.-
   H2O [cytosol] + ATP [cytosol] + Gly-Cys [extracellular space] → ADP [cytosol] + Phosphate [cytosol] + H+ [cytosol] + Gly-Cys [cytosol]
   Genes: A7318_RS07205 or (A7318_RS03510 and A7318_RS26620 and A7318_RS14175 and A7318_RS07215 and A7318_RS03500 and A7318_RS03515 and A7318_RS03520) or A7318_RS23205

29. Xanthine ion-coupled transport, EC 2.A.40.-.-
   H+ [extracellular space] + XAN [extracellular space] ⇌ H+ [cytosol] + XAN [cytosol]
   Genes: A7318_RS10975 and A7318_RS01700 and A7318_RS18585

30. oligopeptide-transporting ATPase, EC 3.6.3.23, 3.A.1.5.-
   H2O [cytosol] + ATP [cytosol] + Gly-Gln [extracellular space] → ADP [cytosol] + Phosphate [cytosol] + H+ [cytosol] + Gly-Gln [cytosol]
   Genes: A7318_RS07205 or (A7318_RS03510 and A7318_RS26620 and A7318_RS14175 and A7318_RS07215 and A7318_RS03500 and A7318_RS03515 and A7318_RS03520) or A7318_RS23205

31. iron (III) dicitrate transport via ABC system
   H2O [cytosol] + ATP [cytosol] + 2 Citrate [extracellular space] + fe3 [extracellular space] → ADP [cytosol] + Phosphate [cytosol] + H+ [cytosol] + 2 Citrate [cytosol] + fe3 [cytosol]
   Genes: A7318_RS17675 or A7318_RS17685 or A7318_RS17690

32. ATP phosphohydrolase (vitamin B12-importing), EC 3.6.3.33
   H2O [cytosol] + ATP [cytosol] + Vitamin B12r [extracellular space] → ADP [cytosol] + Phosphate [cytosol] + H+ [cytosol] + Vitamin B12r [cytosol]
   Genes: A7318_RS23980

33. D-alanine transport via proton symport, EC 2.A.3.1.-
   H+ [extracellular space] + D-Alanine [extracellular space] ⇌ H+ [cytosol] + D-Alanine [cytosol]
   Genes: A7318_RS12440 or A7318_RS12440

34. cytosine transport in via proton symport
   H+ [extracellular space] + Cytosine [extracellular space] ⇌ H+ [cytosol] + Cytosine [cytosol]
   Genes: A7318_RS09035 and A7318_RS14900 and A7318_RS20325 and A7318_RS01090

35. D-galactonate transport via proton symport, reversible
   H+ [extracellular space] + D-Galactonate [extracellular space] ⇌ H+ [cytosol] + D-Galactonate [cytosol]
   Genes: A7318_RS27580

36. monosaccharide-transporting ATPase, EC 3.6.3.17
   H2O [cytosol] + ATP [cytosol] + Thyminose [extracellular space] → ADP [cytosol] + Phosphate [cytosol] + H+ [cytosol] + Thyminose [cytosol]
   Genes: A7318_RS16270 and A7318_RS17465 and A7318_RS17485 and A7318_RS13485 and A7318_RS17035 and A7318_RS16280 and A7318_RS17460 and A7318_RS17470

37. Arsenate transporter
   Arsenate [cytosol] → Arsenate [extracellular space]
   Genes: A7318_RS13000

38. Inorganic phosphate transporter, EC 2.A.20.-.-
   Phosphate [cytosol] + H+ [cytosol] → Phosphate [extracellular space] + H+ [extracellular space]
   Genes: A7318_RS20835 and A7318_RS05995

39. ZN2t4
   Zn2+ [cytosol] + H+ [extracellular space] + K+ [extracellular space] ⇌ Zn2+ [extracellular space] + H+ [cytosol] + K+ [cytosol]
   Genes: A7318_RS03095

40. L-tryptophan transport in via proton symport, EC 2.A.3.1.-
   L-Tryptophan [extracellular space] + H+ [extracellular space] ⇌ L-Tryptophan [cytosol] + H+ [cytosol]
   Genes: A7318_RS21225 and A7318_RS21360

41. Gly-Try ABC transporters, EC 3.A.1.5.-
   H2O [cytosol] + ATP [cytosol] + Gly-Tyr [extracellular space] → ADP [cytosol] + Phosphate [cytosol] + H+ [cytosol] + Gly-Tyr [cytosol]
   Genes: A7318_RS07205 or (A7318_RS03510 and A7318_RS26620 and A7318_RS14175 and A7318_RS07215 and A7318_RS03500 and A7318_RS03515 and A7318_RS03520) or A7318_RS23205

42. Proton sodium antiport
   H+ [cytosol] + Na+ [extracellular space] ⇌ H+ [extracellular space] + Na+ [cytosol]
   Genes: A7318_RS13575 or A7318_RS05870 or A7318_RS05550 or A7318_RS05550

43. Tetradecanoate transport via proton symport
   H+ [extracellular space] + Myristic acid [extracellular space] ⇌ H+ [cytosol] + Myristic acid [cytosol]
   Genes: A7318_RS14570 and A7318_RS22760 and A7318_RS19125

44. D-glucarate transport via proton symport, reversible, EC 2.A.3.1.-
   H+ [extracellular space] + D-Glucarate [extracellular space] ⇌ H+ [cytosol] + D-Glucarate [cytosol]
   Genes: A7318_RS03645

45. cobalt transport in/out via permease (no H+)
   Co2+ [cytosol] ⇌ Co2+ [extracellular space]
   Genes: A7318_RS10860 and A7318_RS19800 and A7318_RS20160 and A7318_RS20830

46. L-methionine S-oxide transport via ABC system
   H2O [cytosol] + ATP [cytosol] + L-Methionine S-oxide [extracellular space] → ADP [cytosol] + Phosphate [cytosol] + H+ [cytosol] + L-Methionine S-oxide [cytosol]
   Genes: A7318_RS00470 and A7318_RS27755 and A7318_RS00460 and A7318_RS00025 and A7318_RS27760

47. chlorideion transport out via diffusion
   Cl- [cytosol] ⇌ Cl- [extracellular space]
   Genes: A7318_RS10655 and A7318_RS16085

48. Transport of a-ketoglutarate, extracellular, EC 2.A.1.6.-
   2-Oxoglutarate [extracellular space] + H+ [extracellular space] ⇌ 2-Oxoglutarate [cytosol] + H+ [cytosol]
   Genes: A7318_RS22505

49. oligopeptide-transporting ATPase, EC 3.6.3.23, 3.A.1.5.-
   H2O [cytosol] + ATP [cytosol] + Ala-Leu [extracellular space] → ADP [cytosol] + Phosphate [cytosol] + H+ [cytosol] + Ala-Leu [cytosol]
   Genes: A7318_RS07205 or (A7318_RS03510 and A7318_RS26620 and A7318_RS14175 and A7318_RS07215 and A7318_RS03500 and A7318_RS03515 and A7318_RS03520) or A7318_RS23205

50. nitrate-transporting ATPase, EC 3.6.3.26, 7.3.2.e
   H2O [cytosol] + ATP [cytosol] + Nitrate [extracellular space] → ADP [cytosol] + Phosphate [cytosol] + H+ [cytosol] + Nitrate [cytosol]
   Genes: A7318_RS16225 and A7318_RS18055 and A7318_RS11875 and A7318_RS15080

51. nitrate transport in via proton symport
   H+ [extracellular space] + Nitrate [extracellular space] ⇌ H+ [cytosol] + Nitrate [cytosol]
   Genes: A7318_RS19765 and A7318_RS06645

52. cadminum transport out via antiport
   H+ [extracellular space] + K+ [extracellular space] + Cd2+ [cytosol] ⇌ H+ [cytosol] + K+ [cytosol] + Cd2+ [extracellular space]
   Genes: A7318_RS03095

53. ethanolamine transport in/out via proton symport, EC 2.A.3.5.-
   H+ [extracellular space] + Aminoethanol [extracellular space] ⇌ H+ [cytosol] + Aminoethanol [cytosol]
   Genes: A7318_RS24095 and A7318_RS07395

54. cysteate transport via ABC system
   H2O [cytosol] + ATP [cytosol] + L-Cysteate [extracellular space] → ADP [cytosol] + Phosphate [cytosol] + H+ [cytosol] + L-Cysteate [cytosol]
   Genes: A7318_RS20995 and A7318_RS17355 and A7318_RS25965 and A7318_RS25970 and A7318_RS15215 and A7318_RS25980 and A7318_RS15085

55. oligopeptide-transporting ATPase, EC 3.6.3.23
   H2O [cytosol] + ATP [cytosol] + gly-asp-L [extracellular space] → ADP [cytosol] + Phosphate [cytosol] + H+ [cytosol] + gly-asp-L [cytosol]
   Genes: A7318_RS07205 or (A7318_RS03510 and A7318_RS26620 and A7318_RS14175 and A7318_RS07215 and A7318_RS03500 and A7318_RS03515 and A7318_RS03520) or A7318_RS23205

56. Fe(III)dicitrate-ABC transport, EC 3.6.3.34, 7.2.2.r
   H2O [cytosol] + ATP [cytosol] + Fe(III)dicitrate [extracellular space] → ADP [cytosol] + Phosphate [cytosol] + H+ [cytosol] + Fe(III)dicitrate [cytosol]
   Genes: A7318_RS17685 and A7318_RS17675

57. MOPS transport via ABC system
   H2O [cytosol] + ATP [cytosol] + MOPS [extracellular space] → ADP [cytosol] + Phosphate [cytosol] + H+ [cytosol] + MOPS [cytosol]
   Genes: A7318_RS20995 and A7318_RS17355 and A7318_RS25965 and A7318_RS25970 and A7318_RS15215 and A7318_RS25980 and A7318_RS15085

58. Hypoxanthine ion-coupled transport
   H+ [extracellular space] + HYXN [extracellular space] ⇌ H+ [cytosol] + HYXN [cytosol]
   Genes: A7318_RS18540 and A7318_RS23420

59. Dipeptide transport via ABC system (gly-pro-L), EC 3.A.1.5.-
   H2O [cytosol] + ATP [cytosol] + gly-pro-L [extracellular space] → ADP [cytosol] + Phosphate [cytosol] + H+ [cytosol] + gly-pro-L [cytosol]
   Genes: A7318_RS07205 or (A7318_RS03510 and A7318_RS26620 and A7318_RS14175 and A7318_RS07215 and A7318_RS03500 and A7318_RS03515 and A7318_RS03520) or A7318_RS23205

60. sulfate transport in via proton symport, EC 2.A.53.-.-
   Sulfate [extracellular space] + H+ [extracellular space] ⇌ Sulfate [cytosol] + H+ [cytosol]
   Genes: A7318_RS27540 and A7318_RS21445

61. cytochrome-c oxidase (H+/e- = 2), EC 1.9.3.1
   0.5 O2 [cytosol] + 6 H+ [cytosol] + 2 Cytochrome c2+ [cytosol] ⇌ H2O [cytosol] + 4 H+ [extracellular space] + 2 Cytochrome c3+ [cytosol]
   Genes: A7318_RS27710 and A7318_RS27705 and A7318_RS27720

62. D-ribose transport out via ABC system, EC 3.A.1.2.-
   H2O [cytosol] + ATP [cytosol] + D-Ribose [cytosol] → ADP [cytosol] + Phosphate [cytosol] + H+ [cytosol] + D-Ribose [extracellular space]
   Genes: A7318_RS17465 and A7318_RS16270 and A7318_RS17485 and A7318_RS13485 and A7318_RS17035 and A7318_RS16280 and A7318_RS17460 and A7318_RS17470

63. Gly-Leu ABC transporters, EC 3.A.1.5.-
   H2O [cytosol] + ATP [cytosol] + Gly-Leu [extracellular space] → ADP [cytosol] + Phosphate [cytosol] + H+ [cytosol] + Gly-Leu [cytosol]
   Genes: A7318_RS07205 or (A7318_RS03510 and A7318_RS26620 and A7318_RS14175 and A7318_RS07215 and A7318_RS03500 and A7318_RS03515 and A7318_RS03520) or A7318_RS23205

64. TYRt6, EC 2.A.3.1.-
   H+ [extracellular space] + L-Tyrosine [extracellular space] ⇌ H+ [cytosol] + L-Tyrosine [cytosol]
   Genes: A7318_RS21225 and A7318_RS21360

65. O2 transport via diffusion
   O2 [extracellular space] ⇌ O2 [cytosol]

66. Vitamin ABC transport
   H2O [cytosol] + ATP [cytosol] + Vitamin B12 [extracellular space] → ADP [cytosol] + Phosphate [cytosol] + H+ [cytosol] + Vitamin B12 [cytosol]
   Genes: A7318_RS23980

67. choline transport via proton symport
   H+ [extracellular space] + Choline [extracellular space] ⇌ H+ [cytosol] + Choline [cytosol]
   Genes: A7318_RS00520 and A7318_RS25145

68. Dipeptide transport via ABC system (gly-glu)
   H2O [cytosol] + ATP [cytosol] + gly-glu-L [extracellular space] → ADP [cytosol] + Phosphate [cytosol] + H+ [cytosol] + gly-glu-L [cytosol]
   Genes: A7318_RS07205 or (A7318_RS03510 and A7318_RS26620 and A7318_RS14175 and A7318_RS07215 and A7318_RS03500 and A7318_RS03515 and A7318_RS03520) or A7318_RS23205

69. L-valine transport in via proton symport
   H+ [extracellular space] + L-Valine [extracellular space] ⇌ H+ [cytosol] + L-Valine [cytosol]
   Genes: A7318_RS08105

70. oligopeptide-transporting ATPase, EC 3.6.3.23, 3.A.1.5.-
   H2O [cytosol] + ATP [cytosol] + Ala-Gln [extracellular space] → ADP [cytosol] + Phosphate [cytosol] + H+ [cytosol] + Ala-Gln [cytosol]
   Genes: A7318_RS07205 or (A7318_RS03510 and A7318_RS26620 and A7318_RS14175 and A7318_RS07215 and A7318_RS03500 and A7318_RS03515 and A7318_RS03520) or A7318_RS23205

71. Uracil permease, EC 2.A.40.-.-
   H+ [extracellular space] + Uracil [extracellular space] ⇌ H+ [cytosol] + Uracil [cytosol]
   Genes: A7318_RS03865

72. Dipeptide transport via ABC system (met-ala), EC 3.A.1.5.-
   H2O [cytosol] + ATP [cytosol] + met-L-ala-L [extracellular space] → ADP [cytosol] + Phosphate [cytosol] + H+ [cytosol] + met-L-ala-L [cytosol]
   Genes: A7318_RS07205 or (A7318_RS03510 and A7318_RS26620 and A7318_RS14175 and A7318_RS07215 and A7318_RS03500 and A7318_RS03515 and A7318_RS03520) or A7318_RS23205

73. Dipeptide transport via ABC system (gly-asn), EC 3.A.1.5.-
   H2O [cytosol] + ATP [cytosol] + gly-asn-L [extracellular space] → ADP [cytosol] + Phosphate [cytosol] + H+ [cytosol] + gly-asn-L [cytosol]
   Genes: A7318_RS07205 or (A7318_RS03510 and A7318_RS26620 and A7318_RS14175 and A7318_RS07215 and A7318_RS03500 and A7318_RS03515 and A7318_RS03520) or A7318_RS23205

74. Octadecanoate transport via proton symport
   H+ [extracellular space] + ocdca [extracellular space] ⇌ H+ [cytosol] + ocdca [cytosol]
   Genes: A7318_RS14570 and A7318_RS22760 and A7318_RS19125

75. oligopeptide-transporting ATPase, EC 3.6.3.23, 3.A.1.5.-
   H2O [cytosol] + ATP [cytosol] + Ala-His [extracellular space] → ADP [cytosol] + Phosphate [cytosol] + H+ [cytosol] + Ala-His [cytosol]
   Genes: A7318_RS07205 or (A7318_RS03510 and A7318_RS26620 and A7318_RS14175 and A7318_RS07215 and A7318_RS03500 and A7318_RS03515 and A7318_RS03520) or A7318_RS23205

76. PHEt6, EC 2.A.3.1.-
   L-Phenylalanine [extracellular space] + H+ [extracellular space] ⇌ L-Phenylalanine [cytosol] + H+ [cytosol]
   Genes: A7318_RS21225 and A7318_RS21415 and A7318_RS21360

77. Maltose permease MAL31, EC 2.A.56.-.-
   H+ [extracellular space] + L-Malate [extracellular space] ⇌ H+ [cytosol] + L-Malate [cytosol]
   Genes: A7318_RS14725

78. CO2 transporter via diffusion
   CO2 [extracellular space] ⇌ CO2 [cytosol]

79. transport of 4-hydroxybenzyl alcohol [extraorganism-cytosol](passive)
   4-Hydroxy-benzylalcohol [cytosol] → 4-Hydroxy-benzylalcohol [extracellular space]

80. Copper transport via ABC system
   H2O [cytosol] + ATP [cytosol] + Cu2+ [extracellular space] → ADP [cytosol] + Phosphate [cytosol] + Cu2+ [cytosol] + H+ [cytosol]
   Genes: A7318_RS25770 and A7318_RS19555 and A7318_RS01775

81. Copper-transporting ATPase, EC 3.6.3.-, 3.6.3.4, 3.A.3.-.-
   H2O [cytosol] + ATP [cytosol] + Cu2+ [cytosol] → ADP [cytosol] + Phosphate [cytosol] + Cu2+ [extracellular space] + H+ [cytosol]
   Genes: A7318_RS25770 and A7318_RS19555 and A7318_RS01775

82. Mg2+-importing ATPase, EC 3.6.3.2, 7.2.2.m
   H2O [cytosol] + ATP [cytosol] + Mg [extracellular space] → ADP [cytosol] + Phosphate [cytosol] + H+ [cytosol] + Mg [cytosol]

83. magnesium transport in/out via permease (no H+), EC 1.A.35.-.-
   Mg [cytosol] ⇌ Mg [extracellular space]
   Genes: A7318_RS10860 and A7318_RS19800 and A7318_RS20830 and A7318_RS20160

84. EX_pro_L_e
   L-Proline [cytosol] ⇌ L-Proline [extracellular space]
   Genes: A7318_RS12205 and A7318_RS03105 and A7318_RS26960

85. L-proline transport in via proton symport
   H+ [extracellular space] + L-Proline [extracellular space] ⇌ H+ [cytosol] + L-Proline [cytosol]
   Genes: A7318_RS12205 and A7318_RS03105 and A7318_RS26960

Genes: A7318_RS12085, A7318_RS14725, A7318_RS00470, A7318_RS27755, A7318_RS00460, A7318_RS00025, A7318_RS27760, A7318_RS25770, A7318_RS01775, A7318_RS12440, A7318_RS07205, A7318_RS03510, A7318_RS26620, A7318_RS14175, A7318_RS07215, A7318_RS03500, A7318_RS03515, A7318_RS03520, A7318_RS23205, A7318_RS20835, A7318_RS05995, A7318_RS22140, A7318_RS22170, A7318_RS03400, A7318_RS19555, A7318_RS16720, A7318_RS26150, A7318_RS08105, A7318_RS11360, A7318_RS26445, A7318_RS07760, A7318_RS20995, A7318_RS25965, A7318_RS17355, A7318_RS25970, A7318_RS15215, A7318_RS25980, A7318_RS15085, A7318_RS25405, A7318_RS25410, A7318_RS00875, A7318_RS21670, A7318_RS21680, A7318_RS21685, A7318_RS21675, A7318_RS23385, A7318_RS23390, A7318_RS08060, A7318_RS03600, A7318_RS03595, A7318_RS14570, A7318_RS22760, A7318_RS19125, A7318_RS14780, A7318_RS04500, A7318_RS27875, A7318_RS10975, A7318_RS01700, A7318_RS18585, A7318_RS17675, A7318_RS17685, A7318_RS17690, A7318_RS23980, A7318_RS09035, A7318_RS14900, A7318_RS20325, A7318_RS01090, A7318_RS27580, A7318_RS16270, A7318_RS17465, A7318_RS17485, A7318_RS13485, A7318_RS17035, A7318_RS16280, A7318_RS17460, A7318_RS17470, A7318_RS13000, A7318_RS03095, A7318_RS21225, A7318_RS21360, A7318_RS12205, A7318_RS03105, A7318_RS26960, A7318_RS13575, A7318_RS05870, A7318_RS05550, A7318_RS03645, A7318_RS10860, A7318_RS19800, A7318_RS20160, A7318_RS20830, A7318_RS10655, A7318_RS16085, A7318_RS22505, A7318_RS16225, A7318_RS18055, A7318_RS11875, A7318_RS15080, A7318_RS24095, A7318_RS07395, A7318_RS19765, A7318_RS06645, A7318_RS18540, A7318_RS23420, A7318_RS27540, A7318_RS21445, A7318_RS27710, A7318_RS27705, A7318_RS27720, A7318_RS00520, A7318_RS25145, A7318_RS03865, A7318_RS21415

Subsystem: Transport